One subsystem of Path2Models BMID000000140887, a genome-scale metabolic model of Monosiga brevicollis MX1: 29 reactions and 12 genes.
The model assigns no subsystems; reactions are grouped by the KEGG pathway of their KEGG reaction, so a group may be only a fragment of its pathway. Arrows are two-way because the pipeline did not curate directions.

1. R07486, EC 1.14.21.6, 1.3.3.-
   2 H(+) + 5-dehydroavenasterol <=> avenasterol  (intracellular)
   Genes: MONBRDRAFT_32318

2. ergosterol:NADP+ Delta24(24(1))-oxidoreductase, EC 1.3.1.71
   H(+) + ergosta-5,7,22,24(28)-tetraen-3beta-ol + NADPH <=> NADP(+) + ergosterol  (intracellular)
   Genes: MONBRDRAFT_37477

3. Cholesterol:NADP+ delta7-oxidoreductase, EC 1.3.1.21
   H(+) + NADPH + cholesta-5,7-dien-3beta-ol <=> cholesterol + NADP(+)  (intracellular)
   Genes: MONBRDRAFT_26465

4. Cholesterol:NAD+ delta7-oxidoreductase, EC 1.3.1.21
   H(+) + NADH(2-) + cholesta-5,7-dien-3beta-ol <=> cholesterol + NAD(+)  (intracellular)
   Genes: MONBRDRAFT_26465

5. cholesterol:NADP+ Delta24-oxidoreductase, EC 1.3.1.72
   H(+) + NADPH + desmosterol <=> cholesterol + NADP(+)  (intracellular)
   Genes: MONBRDRAFT_27834

6. cholesterol ester acylhydrolase, EC 3.1.1.13
   H2O + cholesterol ester <=> cholesterol + fatty acid anion  (intracellular)
   Genes: MONBRDRAFT_31257

7. 5alpha-cholest-7-en-3beta-ol, NADPH:oxygen 5-oxidoreductase, EC 1.14.21.6, 1.3.3.2
   2 H2O + NADP(+) + cholesta-5,7-dien-3beta-ol <=> H(+) + dioxygen + NADPH + 5alpha-cholest-7-en-3beta-ol  (intracellular)
   Genes: MONBRDRAFT_32318

8. 5alpha-cholest-7-en-3beta-ol, NADH:oxygen 5-oxidoreductase, EC 1.14.21.6
   2 H2O + cholesta-5,7-dien-3beta-ol + NAD(+) <=> H(+) + NADH(2-) + dioxygen + 5alpha-cholest-7-en-3beta-ol  (intracellular)
   Genes: MONBRDRAFT_32318

9. lanosterol D24-reductase, EC 1.3.1.72
   H(+) + NADPH + 5alpha-cholesta-7,24-dien-3beta-ol <=> NADP(+) + 5alpha-cholest-7-en-3beta-ol  (intracellular)
   Genes: MONBRDRAFT_27834

10. 5alpha-cholest-7-en-3beta-ol, NAD(P)H:oxygen 5-oxidoreductase, EC 1.14.21.6
   H(+) + ergosta-5,7,24(28)-trien-3beta-ol + NADPH <=> NADP(+) + episterol  (intracellular)
   Genes: MONBRDRAFT_32318

11. R07491, EC 1.14.21.6
   episterol <=> ergosta-5,7,24(28)-trien-3beta-ol  (intracellular)
   Genes: MONBRDRAFT_32318

12. R07492, EC 1.3.1.21
   ergosta-5,7,24(28)-trien-3beta-ol <=> 24-methylenecholesterol  (intracellular)
   Genes: MONBRDRAFT_26465

13. R07493, EC 1.3.1.72
   H(+) + 24-methylenecholesterol + NADPH <=> campesterol + NADP(+)  (intracellular)
   Genes: MONBRDRAFT_27834

14. R07507, EC 1.3.1.72
   H(+) + NADPH + 7-dehydrodesmosterol <=> NADP(+) + cholesta-5,7-dien-3beta-ol  (intracellular)
   Genes: MONBRDRAFT_27834

15. R07498, EC 1.3.1.72
   H(+) + zymosterol + NADPH <=> 5alpha-cholest-8-en-3beta-ol + NADP(+)  (intracellular)
   Genes: MONBRDRAFT_27834

16. R07499, EC 1.3.1.72
   H(+) + NADPH + 14-demethyllanosterol <=> NADP(+) + 4,4-dimethyl-5α-cholesta-8-en-3-β-ol  (intracellular)
   Genes: MONBRDRAFT_27834

17. R07488, EC 1.3.1.70, 1.3.1.72
   H(+) + isofucosterol + NADPH <=> sitosterol + NADP(+)  (intracellular)
   Genes: MONBRDRAFT_27834

18. sterol,NADPH:oxygen oxidoreductase (14-methyl cleaving), EC 1.14.13.70
   4 H2O + formate + 3 NADP(+) + 4α-methyl-5α-ergosta-8,14,24(28)-trien-3β-ol <=> 2 H(+) + obtusifoliol + 3 dioxygen + 3 NADPH  (intracellular)
   Genes: MONBRDRAFT_38433

19. R07509, EC 1.14.13.72
   4 H2O + 4α-carboxy-4β-methyl-5α-cholesta-8,24-dien-3β-ol + 3 NADP(+) <=> 2 H(+) + 3 dioxygen + 3 NADPH + 14-demethyllanosterol  (intracellular)
   Genes: MONBRDRAFT_26349 or MONBRDRAFT_27469

20. 4,4-dimethyl-5a-cholesta-8,24-dien-3b-ol:NADP+ D14-oxidoreductase, EC 1.3.1.70
   H(+) + 4,4-dimethyl-5alpha-cholesta-8,14,24-trien-3beta-ol + NADPH <=> NADP(+) + 14-demethyllanosterol  (intracellular)
   Genes: MONBRDRAFT_29161

21. R07483, EC 1.3.1.70
   H(+) + NADPH + 4α-methyl-5α-ergosta-8,14,24(28)-trien-3β-ol <=> NADP(+) + 4α-methyl-5α-ergosta-8,24-dien-3β-ol  (intracellular)
   Genes: MONBRDRAFT_29161

22. lanosterol delta24-reductase, EC 1.3.1.72
   H(+) + lanosterol + NADPH <=> 24,25-dihydrolanosterol + NADP(+)  (intracellular)
   Genes: MONBRDRAFT_27834

23. Lanosterol,NADPH:oxygen oxidoreductase (14-methyl cleaving), EC 1.14.13.70
   2 H(+) + 3 dioxygen + lanosterol + 3 NADPH <=> 4,4-dimethyl-5alpha-cholesta-8,14,24-trien-3beta-ol + 4 H2O + formate + 3 NADP(+)  (intracellular)
   Genes: MONBRDRAFT_38433

24. presqualene-diphosphate diphosphate-lyase (reducing, squalene-forming), EC 1.3.1.-, 1.3.1.96, 2.5.1.21
   H(+) + presqualene diphosphate + NADPH <=> diphosphate(3-) + squalene + NADP(+)  (intracellular)
   Genes: MONBRDRAFT_38891

25. farnesyl-diphosphate:farnesyl-diphosphate farnesyltransferase, EC 2.5.1.-, 2.5.1.103, 2.5.1.21, 2.5.1.96
   2 Farnesyl diphosphate <=> diphosphate(3-) + presqualene diphosphate  (intracellular)
   Genes: MONBRDRAFT_38891

26. R07481, EC 2.1.1.41
   H(+) + S-adenosyl-L-homocysteine + 24-methylenecycloartanol <=> cycloartenol + S-adenosyl-L-methionine  (intracellular)
   Genes: MONBRDRAFT_33702

27. S-Adenosyl-L-methionine:zymosterol C-methyltransferase, EC 2.1.1.41
   H(+) + fecosterol + S-adenosyl-L-homocysteine <=> S-adenosyl-L-methionine + zymosterol  (intracellular)
   Genes: MONBRDRAFT_33702

28. R07487, EC 1.3.1.21
   5-dehydroavenasterol <=> isofucosterol  (intracellular)
   Genes: MONBRDRAFT_26465

29. (S)-2,3-Epoxysqualene mutase (cyclizing, lanosterol-forming), EC 5.4.99.7
   (S)-2,3-epoxysqualene <=> lanosterol  (intracellular)
   Genes: MONBRDRAFT_18210

Genes: MONBRDRAFT_32318, MONBRDRAFT_26465, MONBRDRAFT_37477, MONBRDRAFT_27834, MONBRDRAFT_38433, MONBRDRAFT_29161, MONBRDRAFT_33702, MONBRDRAFT_18210, MONBRDRAFT_26349, MONBRDRAFT_27469, MONBRDRAFT_31257, MONBRDRAFT_38891

Subsystem: Steroid biosynthesis